KBase model GCF_001185205.1: D-Glutamine and D-glutamate metabolism
Organism: Devosia sp. H5989
3 reactions and 2 genes.
The model file names no subsystems; reactions are grouped by the subsystem or pathway that their identifiers have in BiGG, VMH, KEGG or MetaCyc, so a group may be only a fragment of its pathway.

1. UDP-N-acetylmuramate:L-alanine ligase (ADP-forming) (rxn02286_c0), EC 6.3.2.8
   ATP + L-Alanine + UDP-MurNAc -> ADP + Phosphate + H+ + UDP-N-acetylmuramoyl-L-alanine  (cytosol)
   Genes: XM25_RS11145

2. UDP-N-acetylmuramoyl-L-alanine:D-glutamate ligase(ADP-forming) (rxn02008_c0), EC 6.3.2.9
   ATP + D-Glutamate + UDP-N-acetylmuramoyl-L-alanine -> ADP + Phosphate + H+ + UDP-N-acetylmuramoyl-L-alanyl-D-glutamate  (cytosol)
   Genes: XM25_RS12445

3. glutamate racemase (rxn00193_c0), EC 5.1.1.3
   L-Glutamate -> D-Glutamate  (cytosol)